Menaquinone biosynthesis in Paenirhizobium naphthalenivorans

Class: Quinol/quinone metabolism. Proteins placed by automatic annotation (unreviewed entries).

Sub-pathway: menaquinol from 1,4-dihydroxy-2-naphthoate
Step 2 of 2: demethylmenaquinone methyltransferase (EC 2.1.1.163); 2-methoxy-6-polyprenyl-1,4-benzoquinol methylase (EC 2.1.1.201). Genes: ubiE (RNA01_06010, A0A512HDZ4)
  a 2-demethylmenaquinol + S-adenosyl-L-methionine = a menaquinol + S-adenosyl-L-homocysteine + H(+) [RHEA:42640]
  a 2-methoxy-6-(all-trans-polyprenyl)benzene-1,4-diol + S-adenosyl-L-methionine = a 5-methoxy-2-methyl-3-(all-trans-polyprenyl)benzene-1,4-diol + S-adenosyl-L-homocysteine + H(+) [RHEA:28286]
